Organism: Candidatus Criblamydia sequanensis CRIB-18. Proteins placed by automatic annotation (unreviewed entries).

Sub-pathway: 1-deoxy-D-xylulose 5-phosphate from D-glyceraldehyde 3-phosphate and pyruvate
Step 1 of 1: 1-deoxy-D-xylulose-5-phosphate synthase (EC 2.2.1.7). Genes: dxs (CSEC_2396, A0A090D0X4)
  D-glyceraldehyde 3-phosphate + pyruvate + H(+) = 1-deoxy-D-xylulose 5-phosphate + CO2 [RHEA:12605]

Pathway: 1-deoxy-D-xylulose 5-phosphate biosynthesis (metabolic intermediate biosynthesis) in Candidatus Criblamydia sequanensis CRIB-18.
